A KEGG organism pathway
Organism: Thermatribacter velox (Prokaryotes > Bacteria > Atribacterota > Thermatribacter)
Derived from the reference map by orthology, which does not show that the pathway is active here.
Only part of this genome's gene assignments is listed here.

## Reactions
- UDP-N-acetyl-alpha-D-glucosamine => UDP-3-O-(3-hydroxytetradecanoyl)-N-acetylglucosamine. (3R)-3-Hydroxytetradecanoyl-[acyl-carrier protein] + UDP-N-acetyl-alpha-D-glucosamine <=> Acyl-carrier protein + UDP-3-O-(3-hydroxytetradecanoyl)-N-acetylglucosamine (R04567, EC 2.3.1.129). Catalysed by UDP-N-acetylglucosamine acyltransferase: lpxA (QBE54_08680).
- UDP-3-O-(3-hydroxytetradecanoyl)-D-glucosamine => UDP-2,3-bis(3-hydroxytetradecanoyl)glucosamine. UDP-3-O-(3-hydroxytetradecanoyl)-D-glucosamine + (3R)-3-Hydroxytetradecanoyl-[acyl-carrier protein] <=> UDP-2,3-bis(3-hydroxytetradecanoyl)glucosamine + Acyl-carrier protein (R04550, EC 2.3.1.191). Catalysed by UDP-3-O-[3-hydroxymyristoyl] glucosamine N-acyltransferase: lpxD (QBE54_08690).
- UDP-2,3-bis(3-hydroxytetradecanoyl)glucosamine => Lipid X. UDP-2,3-bis(3-hydroxytetradecanoyl)glucosamine + H2O <=> UMP + Lipid X (R04549, EC 3.6.1.54). Catalysed by UDP-2,3-diacylglucosamine hydrolase: lpxI (QBE54_08675).
- UDP-2,3-bis(3-hydroxytetradecanoyl)glucosamine + Lipid X => Lipid A disaccharide. UDP-2,3-bis(3-hydroxytetradecanoyl)glucosamine + Lipid X <=> UDP + Lipid A disaccharide (R04606, EC 2.4.1.182). Catalysed by lipid-A-disaccharide synthase: lpxB (QBE54_08670).

This pathway is Lipopolysaccharide biosynthesis - Thermatribacter velox.
KEGG pathway tvx00540
Class: Metabolism > Glycan biosynthesis and metabolism

Lipopolysaccharide (LPS) is the major component of the outer membrane of Gram-negative bacteria consisting of three domains: a hydrophobic anchor called lipid A, a non-repeating core oligosaccharide (OS) and a repetitive glycan polymer called O-antigen or O-polysaccharide (O-PS). The enzymes for the biosynthesis of lipid A are well conserved among Gram-negative bacterial species. The core OS connecting lipid A with O-antigen is divided into inner and outer parts. Five core types, K-12 and R1-R4, are identified in Escherichia coli, with the common inner part composed of Kdo (ketodeoxyoctulosonic acid) and Hep (heptose) residues and the outer part made of various sugar residues. O-antigen is the most variable part used for serotyping of pathogenic Escherichia coli, where about 170 types are known. All three domains are involved in toxicity, pathogenicity, antimicrobial resistance and other activities.
